Organism: Anabaena cylindrica PCC 7122. Proteins placed by automatic annotation (unreviewed entries).

Other members. Genes: Anacy_5203 (K9ZMR9)

Pathway: hopanoid biosynthesis (secondary metabolite biosynthesis) in Anabaena cylindrica PCC 7122.
